Organism: Pisum sativum
Source: MapMan bin assignment (PLAZA 5.0)

Factor (3):
Psat3g148160, Psat0s3432g0160, Psat1g177320

Kinase (2):
Psat4g018200, Psat1g133080

Factor (1):
Psat3g190440

MapMan bin: External stimuli response > pathogen > effector-triggered immunity (ETI) network > RIN4-RPM1 immune signalling
Identifier: 26.9.2.2
Parent bin: External stimuli response > pathogen > effector-triggered immunity (ETI) network
Child terms with annotated genes: External stimuli response > pathogen > effector-triggered immunity (ETI) network > RIN4-RPM1 immune signalling > RPM1-interacting factor (RIN4) (3); External stimuli response > pathogen > effector-triggered immunity (ETI) network > RIN4-RPM1 immune signalling > RIN4-protein kinase (RIPK) (2); External stimuli response > pathogen > effector-triggered immunity (ETI) network > RIN4-RPM1 immune signalling > RIN4-regulatory factor (GCN4) (1)
